Aqcoe7G053700 targets
Aquilegia coerulea, PlantRegMap

Method: promoter scan with the factor's binding motif, no further support

Genes with the motif in their promoter (680):
Aqcoe1G104100, Aqcoe5G115100, Aqcoe4G085200, Aqcoe4G079000, Aqcoe1G150100, Aqcoe2G031400, Aqcoe2G247900, Aqcoe5G426500, Aqcoe5G247000, Aqcoe1G066400, Aqcoe5G370100, Aqcoe2G075800, Aqcoe1G287400, Aqcoe6G257300, Aqcoe3G308900, Aqcoe6G208400, Aqcoe7G258900, Aqcoe1G019300, Aqcoe5G331000, Aqcoe6G185900, Aqcoe1G013200, Aqcoe3G264900, Aqcoe7G156300, Aqcoe3G074500, Aqcoe4G051000,
Aqcoe3G100000, Aqcoe3G412100, Aqcoe2G210400, Aqcoe4G283900, Aqcoe4G272200, Aqcoe5G192400, Aqcoe3G404100, Aqcoe2G165300, Aqcoe6G189300, Aqcoe0370s0001, Aqcoe3G134800, Aqcoe1G389300, Aqcoe5G156500, Aqcoe7G040800, Aqcoe5G247100, Aqcoe7G282700, Aqcoe1G268900, Aqcoe4G123800, Aqcoe4G043100, Aqcoe5G164100, Aqcoe2G252700, Aqcoe5G415100, Aqcoe3G013600, Aqcoe2G338100, Aqcoe5G371700,
Aqcoe4G192600, Aqcoe5G083800, Aqcoe5G171400, Aqcoe3G223900, Aqcoe2G376500, Aqcoe5G474600, Aqcoe3G209300, Aqcoe5G037000, Aqcoe0267s0001, Aqcoe6G101000, Aqcoe2G270300, Aqcoe3G294900, Aqcoe1291s0002, Aqcoe5G330100, Aqcoe7G027800, Aqcoe5G208300, Aqcoe1G278600, Aqcoe7G101000, Aqcoe3G081200, Aqcoe1G100200, Aqcoe5G431900, Aqcoe3G156000, Aqcoe6G224500, Aqcoe5G009100, Aqcoe3G434200,
Aqcoe1G019400, Aqcoe5G289600, Aqcoe7G096200, Aqcoe5G406000, Aqcoe7G105600, Aqcoe7G163700, Aqcoe2G369500, Aqcoe7G193100, Aqcoe6G072700, Aqcoe3G150500, Aqcoe3G280600, Aqcoe5G423600, Aqcoe4G147100, Aqcoe3G325300, Aqcoe7G386700, Aqcoe1G245800, Aqcoe3G261800, Aqcoe1G386400, Aqcoe6G150800, Aqcoe1G395500, Aqcoe5G198800, Aqcoe3G159900, Aqcoe3G243500, Aqcoe5G427100, Aqcoe7G436700,
Aqcoe5G288800, Aqcoe5G314400, Aqcoe3G247600, Aqcoe3G084000, Aqcoe4G219900, Aqcoe6G139400, Aqcoe3G298700, Aqcoe4G263900, Aqcoe7G091600, Aqcoe1G415500, Aqcoe1G337500, Aqcoe2G225300, Aqcoe6G146700, Aqcoe5G090200, Aqcoe1G011200, Aqcoe2G096000, Aqcoe3G431800, Aqcoe3G229700, Aqcoe4G206800, Aqcoe1G484300, Aqcoe6G192900, Aqcoe7G045900, Aqcoe2G394100, Aqcoe3G290700, Aqcoe6G206000,
Aqcoe1G312300, Aqcoe5G435400, Aqcoe2G176200, Aqcoe5G176500, Aqcoe5G214700, Aqcoe4G055100, Aqcoe3G212200, Aqcoe4G016300, Aqcoe7G275800, Aqcoe4G205300, Aqcoe5G409300, Aqcoe5G361400, Aqcoe4G043900, Aqcoe3G366900, Aqcoe2G433200, Aqcoe5G056000, Aqcoe6G096000, Aqcoe1G109100, Aqcoe1G210500, Aqcoe2G249300, Aqcoe7G300500, Aqcoe2G057800, Aqcoe5G412100, Aqcoe3G076600, Aqcoe3G245200,
Aqcoe1G169200, Aqcoe1G067800, Aqcoe2G151200, Aqcoe5G352400, Aqcoe3G098800, Aqcoe0091s0001, Aqcoe3G306300, Aqcoe7G108900, Aqcoe5G260400, Aqcoe1G074200, Aqcoe3G160500, Aqcoe2G409100, Aqcoe6G094300, Aqcoe3G220300, Aqcoe1G150800, Aqcoe2G390000, Aqcoe4G216800, Aqcoe1G339800, Aqcoe7G089100, Aqcoe2G433500, Aqcoe7G020000, Aqcoe2G245300, Aqcoe5G134800, Aqcoe5G100900, Aqcoe4G048200,
Aqcoe3G114600, Aqcoe2G285300, Aqcoe7G228200, Aqcoe2G151400, Aqcoe5G092700, Aqcoe6G167800, Aqcoe1G029500, Aqcoe5G096900, Aqcoe6G143000, Aqcoe5G072400, Aqcoe6G227500, Aqcoe4G082100, Aqcoe3G074400, Aqcoe5G134900, Aqcoe6G142500, Aqcoe5G397200, Aqcoe4G025300, Aqcoe2G082000, Aqcoe6G009200, Aqcoe4G280300, Aqcoe1G353500, Aqcoe1G379500, Aqcoe1G282300, Aqcoe4G043300, Aqcoe7G251400,
Aqcoe1G118000, Aqcoe1G258900, Aqcoe5G210200, Aqcoe3G222800, Aqcoe5G206000, Aqcoe3G443000, Aqcoe7G257700, Aqcoe1G170400, Aqcoe5G365300, Aqcoe2G338900, Aqcoe4G052800, Aqcoe1G056600, Aqcoe3G433100, Aqcoe6G245000, Aqcoe1G487700, Aqcoe7G403200, Aqcoe4G199300, Aqcoe5G036900, Aqcoe3G228100, Aqcoe4G097900, Aqcoe5G262300, Aqcoe5G159300, Aqcoe5G242800, Aqcoe1G154900, Aqcoe3G242600,
Aqcoe5G380200, Aqcoe5G097500, Aqcoe7G381700, Aqcoe3G141400, Aqcoe7G384500, Aqcoe7G037700, Aqcoe1G258600, Aqcoe7G289000, Aqcoe3G265900, Aqcoe7G078600, Aqcoe4G014300, Aqcoe5G022500, Aqcoe5G066000, Aqcoe3G401500, Aqcoe5G075000, Aqcoe1G029600, Aqcoe7G126600, Aqcoe4G255200, Aqcoe7G327200, Aqcoe5G334900, Aqcoe7G165000, Aqcoe5G359500, Aqcoe6G027800, Aqcoe3G165300, Aqcoe2G307900,
Aqcoe4G101300, Aqcoe5G293800, Aqcoe7G342100, Aqcoe3G351600, Aqcoe2G006900, Aqcoe5G334700, Aqcoe0153s0002, Aqcoe6G126800, Aqcoe7G378100, Aqcoe5G305100, Aqcoe7G318900, Aqcoe1G077600, Aqcoe6G211700, Aqcoe7G031100, Aqcoe3G247100, Aqcoe3G425200, Aqcoe3G326400, Aqcoe7G057500, Aqcoe4G295200, Aqcoe1G477000, Aqcoe4G134300, Aqcoe7G200200, Aqcoe7G433600, Aqcoe3G372200, Aqcoe4G253100,
Aqcoe7G008700, Aqcoe1G303500, Aqcoe3G344200, Aqcoe5G289500, Aqcoe1G013400, Aqcoe2G100300, Aqcoe7G019800, Aqcoe1G321500, Aqcoe1G123300, Aqcoe3G347000, Aqcoe4G009900, Aqcoe2G039500, Aqcoe6G244000, Aqcoe2G323600, Aqcoe3G186200, Aqcoe5G071900, Aqcoe6G069700, Aqcoe6G011900, Aqcoe2G270400, Aqcoe4G078700, Aqcoe7G322300, Aqcoe2G259000, Aqcoe3G102500, Aqcoe4G039500, Aqcoe7G368300,
Aqcoe5G468200, Aqcoe2G113100, Aqcoe3G015000, Aqcoe5G418000, Aqcoe4G029200, Aqcoe2G348400, Aqcoe7G199700, Aqcoe2G017200, Aqcoe7G379600, Aqcoe3G032200, Aqcoe0020s0005, Aqcoe2G375700, Aqcoe4G128500, Aqcoe5G220000, Aqcoe2G299600, Aqcoe5G224800, Aqcoe2G086400, Aqcoe3G014500, Aqcoe5G311600, Aqcoe5G398200, Aqcoe3G433500, Aqcoe5G292500, Aqcoe4G301400, Aqcoe5G357900, Aqcoe7G345800,
Aqcoe4G093100, Aqcoe3G086500, Aqcoe7G131900, Aqcoe4G215200, Aqcoe1G030200, Aqcoe4G061900, Aqcoe5G250500, Aqcoe1G450800, Aqcoe7G166000, Aqcoe1G252900, Aqcoe3G371800, Aqcoe3G155700, Aqcoe3G071800, Aqcoe7G053100, Aqcoe1G409800, Aqcoe2G193000, Aqcoe5G413800, Aqcoe3G236400, Aqcoe5G091400, Aqcoe1G018000, Aqcoe5G150000, Aqcoe6G268600, Aqcoe3G278200, Aqcoe7G056400, Aqcoe2G420900,
Aqcoe1G388800, Aqcoe1G280000, Aqcoe3G190300, Aqcoe1G428100, Aqcoe7G241100, Aqcoe2G119800, Aqcoe1G150300, Aqcoe5G423900, Aqcoe5G359400, Aqcoe4G074100, Aqcoe2G426900, Aqcoe3G119300, Aqcoe4G017300, Aqcoe4G187500, Aqcoe1G398200, Aqcoe5G157000, Aqcoe5G374700, Aqcoe2G141300, Aqcoe1G005000, Aqcoe5G002500, Aqcoe2G060300, Aqcoe3G410400, Aqcoe2G175500, Aqcoe3G005800, Aqcoe3G390700,
Aqcoe4G024600, Aqcoe4G152400, Aqcoe5G125000, Aqcoe1G460700, Aqcoe1G225600, Aqcoe6G168700, Aqcoe2G386700, Aqcoe2G086300, Aqcoe2G295100, Aqcoe2G311000, Aqcoe5G145900, Aqcoe5G288500, Aqcoe3G268100, Aqcoe7G017000, Aqcoe5G147200, Aqcoe1G414100, Aqcoe1G020200, Aqcoe2G226100, Aqcoe7G297900, Aqcoe1G158900, Aqcoe3G358000, Aqcoe5G155300, Aqcoe1G056700, Aqcoe3G172800, Aqcoe3G439800,
Aqcoe1G310000, Aqcoe5G128000, Aqcoe3G309600, Aqcoe4G213500, Aqcoe2G018200, Aqcoe5G227000, Aqcoe2G047400, Aqcoe6G226100, Aqcoe5G269000, Aqcoe2G155900, Aqcoe2G117400, Aqcoe6G144200, Aqcoe1G389600, Aqcoe1G291600, Aqcoe7G414600, Aqcoe5G230400, Aqcoe5G403500, Aqcoe1G036400, Aqcoe2G317100, Aqcoe3G083500, Aqcoe7G291800, Aqcoe6G032400, Aqcoe7G161300, Aqcoe7G008200, Aqcoe4G153000,
Aqcoe2G155400, Aqcoe3G209600, Aqcoe3G373000, Aqcoe7G068000, Aqcoe3G281100, Aqcoe1G137200, Aqcoe1G169400, Aqcoe5G229400, Aqcoe6G227300, Aqcoe5G195600, Aqcoe6G158500, Aqcoe6G262100, Aqcoe1G374800, Aqcoe7G432900, Aqcoe6G285600, Aqcoe5G476100, Aqcoe7G279700, Aqcoe3G187000, Aqcoe6G069400, Aqcoe5G247200, Aqcoe2G329400, Aqcoe3G173800, Aqcoe3G115000, Aqcoe6G141600, Aqcoe1G198500,
Aqcoe1G066500, Aqcoe2G176100, Aqcoe6G014500, Aqcoe4G192700, Aqcoe6G148900, Aqcoe6G263400, Aqcoe2G126900, Aqcoe7G335000, Aqcoe7G383300, Aqcoe5G289400, Aqcoe6G199000, Aqcoe7G285300, Aqcoe1G049800, Aqcoe3G226300, Aqcoe2G224400, Aqcoe6G031200, Aqcoe1G239500, Aqcoe7G187700, Aqcoe4G072000, Aqcoe6G190800, Aqcoe5G208400, Aqcoe2G233500, Aqcoe7G004000, Aqcoe4G152000, Aqcoe4G210400,
Aqcoe7G188000, Aqcoe5G090600, Aqcoe0071s0001, Aqcoe3G263900, Aqcoe5G398500, Aqcoe1G022200, Aqcoe1G210400, Aqcoe0084s0002, Aqcoe6G107300, Aqcoe6G122200, Aqcoe5G377700, Aqcoe1G219100, Aqcoe5G373200, Aqcoe2G178600, Aqcoe2G376600, Aqcoe4G082000, Aqcoe1275s0001, Aqcoe2G319700, Aqcoe1G395000, Aqcoe3G342800, Aqcoe6G043300, Aqcoe5G318800, Aqcoe7G391500, Aqcoe3G439900, Aqcoe5G169100,
Aqcoe6G235600, Aqcoe5G464300, Aqcoe2G011100, Aqcoe5G240200, Aqcoe5G099000, Aqcoe6G213300, Aqcoe1G322200, Aqcoe7G211200, Aqcoe3G108400, Aqcoe6G248800, Aqcoe1G357800, Aqcoe6G055500, Aqcoe4G137400, Aqcoe5G448200, Aqcoe5G146300, Aqcoe6G138000, Aqcoe2G340100, Aqcoe3G400200, Aqcoe3G122400, Aqcoe5G142100, Aqcoe3G158100, Aqcoe7G316900, Aqcoe6G025200, Aqcoe2G390200, Aqcoe4G170100,
Aqcoe7G109000, Aqcoe2G413400, Aqcoe2G352300, Aqcoe1G347100, Aqcoe2G255400, Aqcoe4G252100, Aqcoe5G258500, Aqcoe2G412700, Aqcoe2G273000, Aqcoe3G262500, Aqcoe1G261400, Aqcoe5G315500, Aqcoe4G160800, Aqcoe5G072700, Aqcoe1G386500, Aqcoe3G237900, Aqcoe5G051900, Aqcoe7G261900, Aqcoe3G295300, Aqcoe2G386600, Aqcoe4G137700, Aqcoe6G066700, Aqcoe2G415800, Aqcoe5G447600, Aqcoe7G288100,
Aqcoe1G258500, Aqcoe2G434800, Aqcoe2G060100, Aqcoe2G282800, Aqcoe3G004600, Aqcoe3G383000, Aqcoe1G375600, Aqcoe6G006100, Aqcoe6G263200, Aqcoe1G134300, Aqcoe7G116600, Aqcoe6G304600, Aqcoe1G414200, Aqcoe1G393300, Aqcoe7G109100, Aqcoe1G306700, Aqcoe4G224200, Aqcoe2G116500, Aqcoe4G123100, Aqcoe5G154400, Aqcoe6G120200, Aqcoe3G065700, Aqcoe4G257200, Aqcoe3G389100, Aqcoe4G017200,
Aqcoe3G224000, Aqcoe7G100900, Aqcoe2G158000, Aqcoe1G078600, Aqcoe7G381100, Aqcoe5G471900, Aqcoe1G385800, Aqcoe1G309100, Aqcoe2G030100, Aqcoe6G219600, Aqcoe1G149000, Aqcoe3G142900, Aqcoe3G096000, Aqcoe7G364900, Aqcoe2G073300, Aqcoe2G408400, Aqcoe1G177700, Aqcoe5G191500, Aqcoe1G420300, Aqcoe6G054500, Aqcoe1G189300, Aqcoe4G209600, Aqcoe3G032000, Aqcoe1G032400, Aqcoe2G078700,
Aqcoe7G377900, Aqcoe2G175400, Aqcoe2G329000, Aqcoe5G339000, Aqcoe4G003600, Aqcoe5G287200, Aqcoe4G189500, Aqcoe1G119800, Aqcoe2G059400, Aqcoe2G018800, Aqcoe1G382200, Aqcoe2G199800, Aqcoe7G337300, Aqcoe3G210900, Aqcoe4G081700, Aqcoe3G102600, Aqcoe6G081400, Aqcoe1G276100, Aqcoe1G291900, Aqcoe4G196200, Aqcoe2G410900, Aqcoe7G228900, Aqcoe6G102700, Aqcoe3G128900, Aqcoe2G046400,
Aqcoe4G260000, Aqcoe5G369200, Aqcoe7G359300, Aqcoe4G119700, Aqcoe5G240800, Aqcoe4G044100, Aqcoe2G425400, Aqcoe5G160400, Aqcoe3G125600, Aqcoe7G074300, Aqcoe6G294000, Aqcoe2G390100, Aqcoe7G423100, Aqcoe3G274300, Aqcoe1G351600, Aqcoe6G025300, Aqcoe6G260500, Aqcoe5G144400, Aqcoe2G256100, Aqcoe2G168900, Aqcoe7G247600, Aqcoe1G061600, Aqcoe7G308000, Aqcoe2G107800, Aqcoe7G229200,
Aqcoe4G077000, Aqcoe4G204100, Aqcoe4G036000, Aqcoe0446s0001, Aqcoe5G397700, Aqcoe2G257600, Aqcoe0095s0001, Aqcoe5G230300, Aqcoe5G368900, Aqcoe3G143100, Aqcoe7G084400, Aqcoe5G457300, Aqcoe2G311500, Aqcoe5G011800, Aqcoe3G151300, Aqcoe7G016300, Aqcoe5G298100, Aqcoe2G301100, Aqcoe2G001100, Aqcoe5G038800, Aqcoe3G369000, Aqcoe7G437900, Aqcoe7G090300, Aqcoe3G119600, Aqcoe7G364300,
Aqcoe5G366000, Aqcoe5G305000, Aqcoe3G382900, Aqcoe5G279800, Aqcoe7G342000
